Organism: Candidatus Thermokryptus mobilis. Proteins placed by automatic annotation (unreviewed entries).

Member: 6-carboxytetrahydropterin synthase (EC 4.1.2.50). Genes: JGI1_00573 (A0A0S4MXW7)
  7,8-dihydroneopterin 3'-triphosphate + H2O = 6-carboxy-5,6,7,8-tetrahydropterin + triphosphate + acetaldehyde + 2 H(+) [RHEA:27966]
Member: 7-carboxy-7-deazaguanine synthase (EC 4.3.99.3). Genes: queE (JGI1_00574, A0A0S4MVI6)
  6-carboxy-5,6,7,8-tetrahydropterin + H(+) = 7-carboxy-7-carbaguanine + NH4(+) [RHEA:27974]
Member: 7-cyano-7-deazaguanine synthase (EC 6.3.4.20). Genes: queC (JGI1_00077, A0A0S4MP02)
  7-carboxy-7-carbaguanine + NH4(+) + 2 ATP = 7-cyano-7-carbaguanine + 2 AMP + 2 diphosphate + 2 H(+) [RHEA:27982]

Pathway: 7-cyano-7-deazaguanine biosynthesis (purine metabolism) in Candidatus Thermokryptus mobilis.
